Organism: Stieleria maiorica. Proteins placed by automatic annotation (unreviewed entries).

Sub-pathway: sn-glycerol 3-phosphate from glycerol
Step 1 of 1: glycerol kinase (EC 2.7.1.30). Genes: glpK (Mal15_24350, A0A5B9MC89)
  glycerol + ATP = sn-glycerol 3-phosphate + ADP + H(+) [RHEA:21644]

Pathway: glycerol degradation via glycerol kinase pathway (polyol metabolism) in Stieleria maiorica.
